7,8-dihydroneopterin triphosphate biosynthesis in Eggerthella guodeyinii

Class: Cofactor biosynthesis. Proteins placed by automatic annotation (unreviewed entries).

Sub-pathway: 7,8-dihydroneopterin triphosphate from GTP
Step 1 of 1: GTP cyclohydrolase I (EC 3.5.4.16). Genes: folE (GJG86_05030, A0A6N7RLE3)
  GTP + H2O = 7,8-dihydroneopterin 3'-triphosphate + formate + H(+) [RHEA:17473]
